# Solute transport > carrier-mediated transport > DMT superfamily > NST-TPT group > nucleotide sugar transporter (UTR7)

Organism: Beta vulgaris subsp. vulgaris
Source: MapMan bin assignment (MapMan store resource 534)

Genes assigned to this bin (3):
- bv2_045240_joja
- bv8_193880_gnss
- bv_012950_mytm

Identifier: 24.2.1.1.8
Parent bin: Solute transport > carrier-mediated transport > DMT superfamily > NST-TPT group
